Lipid metabolism > glycerolipid biosynthesis > cardiolipin > cardiolipin deacylase
Oryza alta, MapMan bin assignment (PLAZA 5.0)

Identifier: 5.2.8.2
Parent bin: Lipid metabolism > glycerolipid biosynthesis > cardiolipin

Genes assigned to this bin (2):
- GWHGAZTO098733
- GWHGAZTO052326
